Pathway: Polyketide sugar unit biosynthesis - Streptomyces fagopyri
KEGG pathway sfy00523
Organism: Streptomyces fagopyri (Prokaryotes > Bacteria > Actinomycetota > Streptomyces)
Projected from a reference pathway through KEGG orthologs, so not all of it need apply to this organism.
Only part of this genome's gene assignments is listed here.
Class: Metabolism > Metabolism of terpenoids and polyketides

## Reactions
  dTDP-4-oxo-6-deoxy-D-glucose <=> dTDP-4-dehydro-beta-L-rhamnose (R06514, EC 5.1.3.13). Catalysed by dTDP-4-dehydrorhamnose 3,5-epimerase: rfbC (GFH48_34900).
  dTDP-6-deoxy-beta-L-talose <=> dTDP-L-rhamnose (R10279, EC 5.1.3.25). Catalysed by dTDP-L-rhamnose 4-epimerase: GFH48_19765.
